PpGpp biosynthesis in Bifidobacterium felsineum

Class: Purine metabolism. Proteins placed by automatic annotation (unreviewed entries).

Sub-pathway: ppGpp from GTP
Step 1 of 2: GTP diphosphokinase (EC 2.7.6.5). Genes: CSQ86_04380 (A0A2M9HK08)
  GTP + ATP = guanosine 3'-diphosphate 5'-triphosphate + AMP [RHEA:22088]
